Spermidine biosynthesis in Pseudothauera lacus

Class: Amine and polyamine biosynthesis. Proteins placed by automatic annotation (unreviewed entries).

Sub-pathway: spermidine from putrescine
Step 1 of 1: spermidine synthase (EC 2.5.1.16). Genes: speE (C8261_02160, A0A2T4IIB6)
  S-adenosyl 3-(methylsulfanyl)propylamine + putrescine = S-methyl-5'-thioadenosine + spermidine + H(+) [RHEA:12721]
